# Alanine, aspartate and glutamate metabolism - Gimesia fumaroli
KEGG pathway gfm00250
Organism: Gimesia fumaroli (Prokaryotes > Bacteria > Planctomycetota > Gimesia)
Projected from a reference pathway through KEGG orthologs, so not all of it need apply to this organism.
Class: Metabolism > Amino acid metabolism

## Reactions
L-Glutamate => 4-Aminobutanoate. L-Glutamate <=> 4-Aminobutanoate + CO2 (R00261, EC 4.1.1.15). Catalysed by glutamate decarboxylase: gadB (Enr17x_57380).
L-Glutamate <=> Ammonia + 2-Oxoglutarate. L-Glutamate + NAD+ + H2O <=> 2-Oxoglutarate + Ammonia + NADH + H+ (R00243, EC 1.4.1.3). Catalysed by glutamate dehydrogenase (NAD(P)+): gdhA (Enr17x_13760).
L-Glutamate <=> Ammonia + 2-Oxoglutarate. L-Glutamate + NADP+ + H2O <=> 2-Oxoglutarate + Ammonia + NADPH + H+ (R00248, EC 1.4.1.13, 1.4.1.3). Catalysed by glutamate dehydrogenase (NAD(P)+): gdhA; glutamate synthase (NADPH) large chain: gltB_1 (Enr17x_10350); glutamate synthase (NADPH) small chain: gltB_2 (Enr17x_10360).
L-Glutamine + 2-Oxoglutarate => L-Glutamate. 2 L-Glutamate + NADP+ <=> L-Glutamine + 2-Oxoglutarate + NADPH + H+ (R00114, EC 1.4.1.13). Catalysed by glutamate synthase (NADPH) large chain: gltB_1; glutamate synthase (NADPH) small chain: gltB_2.
L-Glutamate => L-Glutamine. ATP + L-Glutamate + Ammonia <=> ADP + Orthophosphate + L-Glutamine (R00253, EC 6.3.1.2). Catalysed by glutamine synthetase: glnA_3 (Enr17x_41420), glnA_4 (Enr17x_48990), glnA_1 (Enr17x_07110), glnA_2 (Enr17x_08740).
L-Glutamine => Ammonia + L-Glutamate. L-Glutamine + H2O <=> L-Glutamate + Ammonia (R00256, EC 3.5.1.2, 6.3.5.5). Catalysed by carbamoyl-phosphate synthase large subunit: carB_2 (Enr17x_57470); carbamoyl-phosphate synthase small subunit: carA (Enr17x_14240); phosphoribosylformylglycinamidine synthase subunit PurQ / glutaminase: purQ (Enr17x_37410).
L-Glutamine => Carbamoyl phosphate. 2 ATP + L-Glutamine + HCO3- + H2O <=> 2 ADP + Orthophosphate + L-Glutamate + Carbamoyl phosphate (R00575, EC 6.3.5.5). Catalysed by carbamoyl-phosphate synthase large subunit: carB_2; carbamoyl-phosphate synthase small subunit: carA.
L-Glutamine => D-Glucosamine 6-phosphate. L-Glutamine + D-Fructose 6-phosphate <=> L-Glutamate + D-Glucosamine 6-phosphate (R00768, EC 2.6.1.16). Catalysed by glutamine---fructose-6-phosphate transaminase (isomerizing): glmS (Enr17x_46090).
L-Glutamine => 5-Phosphoribosylamine. 5-Phosphoribosylamine + Diphosphate + L-Glutamate <=> L-Glutamine + 5-Phospho-alpha-D-ribose 1-diphosphate + H2O (R01072, EC 2.4.2.14). Catalysed by amidophosphoribosyltransferase: purF (Enr17x_54520).
(S)-1-Pyrroline-5-carboxylate <=> L-Glutamate. (S)-1-Pyrroline-5-carboxylate + NAD+ + 2 H2O <=> L-Glutamate + NADH + H+ (R00707, EC 1.2.1.88). Catalysed by RHH-type transcriptional regulator, proline utilization regulon repressor / proline dehydrogenase / delta 1-pyrroline-5-carboxylate dehydrogenase: rocA (Enr17x_14110).
(S)-1-Pyrroline-5-carboxylate <=> L-Glutamate. (S)-1-Pyrroline-5-carboxylate + NADP+ + 2 H2O <=> L-Glutamate + NADPH + H+ (R00708, EC 1.2.1.88). Catalysed by RHH-type transcriptional regulator, proline utilization regulon repressor / proline dehydrogenase / delta 1-pyrroline-5-carboxylate dehydrogenase: rocA.
Pyruvate => L-Alanine. L-Alanine + NAD+ + H2O <=> Pyruvate + Ammonia + NADH + H+ (R00396, EC 1.4.1.1). Catalysed by alanine dehydrogenase: ald (Enr17x_08100).
L-Alanine => Pyruvate. L-Alanine + Glyoxylate <=> Pyruvate + Glycine (R00369, EC 2.6.1.44). Catalysed by alanine-glyoxylate transaminase / serine-glyoxylate transaminase / serine-pyruvate transaminase: pucG (Enr17x_49240).
L-Aspartate <=> Oxaloacetate. L-Aspartate + 2-Oxoglutarate <=> Oxaloacetate + L-Glutamate (R00355, EC 2.6.1.1). Catalysed by aspartate aminotransferase: Enr17x_47240.
L-Aspartate => Oxaloacetate. L-Aspartate + H2O + Oxygen <=> Oxaloacetate + Ammonia + Hydrogen peroxide (R00357, EC 1.4.3.16). Catalysed by L-aspartate oxidase: nadB (Enr17x_54610).
L-Aspartate <=> L-Asparagine. ATP + L-Aspartate + L-Glutamine + H2O <=> AMP + Diphosphate + L-Asparagine + L-Glutamate (R00578, EC 6.3.5.4). Catalysed by asparagine synthase (glutamine-hydrolysing): Enr17x_32050, asnB_1 (Enr17x_19840), asnB_2 (Enr17x_30000), asnO (Enr17x_47980).
L-Aspartate => N6-(1,2-Dicarboxyethyl)-AMP. GTP + IMP + L-Aspartate <=> GDP + Orthophosphate + N6-(1,2-Dicarboxyethyl)-AMP (R01135, EC 6.3.4.4). Catalysed by adenylosuccinate synthase: purA (Enr17x_14180).
N6-(1,2-Dicarboxyethyl)-AMP => Fumarate. N6-(1,2-Dicarboxyethyl)-AMP <=> Fumarate + AMP (R01083, EC 4.3.2.2). Catalysed by adenylosuccinate lyase: purB (Enr17x_50080).
L-Aspartate => N-Carbamoyl-L-aspartate. Carbamoyl phosphate + L-Aspartate <=> Orthophosphate + N-Carbamoyl-L-aspartate (R01397, EC 2.1.3.2). Catalysed by aspartate carbamoyltransferase catalytic subunit: pyrB (Enr17x_25990).
L-Aspartate => N-(L-Arginino)succinate. ATP + L-Citrulline + L-Aspartate <=> AMP + Diphosphate + N-(L-Arginino)succinate (R01954, EC 6.3.4.5). Catalysed by argininosuccinate synthase: argG (Enr17x_05860).
N-(L-Arginino)succinate => Fumarate. N-(L-Arginino)succinate <=> Fumarate + L-Arginine (R01086, EC 4.3.2.1). Catalysed by argininosuccinate lyase: Enr17x_36670.

## Compounds on the reference map, across all species
Ammonia; Pyruvate; L-Glutamate; 2-Oxoglutarate; Oxaloacetate; L-Alanine; Succinate; L-Aspartate; L-Glutamine; Fumarate; L-Asparagine; Citrate; Carbamoyl phosphate; Succinate semialdehyde; 4-Aminobutanoate; D-Glucosamine 6-phosphate; D-Aspartate; N-Carbamoyl-L-aspartate; 2-Oxoglutaramate; N-Acetyl-L-aspartate; 2-Oxosuccinamate; 5-Phosphoribosylamine; N-(L-Arginino)succinate; N6-(1,2-Dicarboxyethyl)-AMP; (S)-1-Pyrroline-5-carboxylate; N-Acetylaspartylglutamate; beta-Citryl-L-glutamate; N-Acetylaspartylglutamylglutamate

## Related pathways
Glycolysis / Gluconeogenesis; Citrate cycle (TCA cycle); Arginine biosynthesis; Purine metabolism; Pyrimidine metabolism; Glycine, serine and threonine metabolism; Monobactam biosynthesis; Lysine biosynthesis; Arginine and proline metabolism; Histidine metabolism; beta-Alanine metabolism; Cyanoamino acid metabolism; D-Amino acid metabolism; Glutathione metabolism; Amino sugar and nucleotide sugar metabolism; Pyruvate metabolism; Glyoxylate and dicarboxylate metabolism; Butanoate metabolism; C5-Branched dibasic acid metabolism; Nicotinate and nicotinamide metabolism; Pantothenate and CoA biosynthesis; Porphyrin metabolism; Nitrogen metabolism
